Pathway: Bacterial secretion system - Telmatocola sphagniphila
KEGG pathway tsph03070
Organism: Telmatocola sphagniphila (Prokaryotes > Bacteria > Planctomycetota > Telmatocola)
Genes are placed on KEGG's reference pathway by orthology. The organism may not use every step.
Class: Environmental Information Processing > Membrane transport

Gram-negative bacteria secrete a wide range of proteins whose functions include biogenesis of organelles, such as pilli and flagella, nutrient acquisition, virulence, and efflux of drugs and other toxins. Six distinct secretion systems have been shown to mediate protein export through the inner and outer membranes of Gram-negative bacteria. These pathways are highly conserved throughout the Gram-negative bacterial species. In Gram-positive bacteria, secreted proteins are commonly translocated across the single membrane by the Sec pathway or the two-arginine (Tat) pathway.

## Genes
KIH39_23825: type II secretion system protein GspG [K02456]
KIH39_10840: type II secretion system protein GspG [K02456]
KIH39_10905: type II secretion system protein GspG [K02456]
KIH39_10910: type II secretion system protein GspG [K02456]
KIH39_10915: type II secretion system protein GspG [K02456]
secD (KIH39_05540): protein translocase subunit SecD [K12257]
secG (KIH39_17515): preprotein translocase subunit SecG [K03075]
secY (KIH39_18555): preprotein translocase subunit SecY [K03076]
yajC (KIH39_05545): preprotein translocase subunit YajC [K03210]
yidC (KIH39_03395): membrane protein insertase YidC [K03217]
KIH39_14370: preprotein translocase subunit SecA [K03070; EC 7.4.2.8]
secA (KIH39_05480): preprotein translocase subunit SecA [K03070; EC 7.4.2.8]
ftsY (KIH39_17040): signal recognition particle-docking protein FtsY [K03110]
ffh (KIH39_11130): signal recognition particle protein [K03106; EC 3.6.5.4]
KIH39_12270: twin-arginine translocase TatA/TatE family subunit [K03116]
KIH39_12760: twin-arginine translocase subunit TatC [K03118]
KIH39_18405: type IV secretory system conjugative DNA transfer family protein [K03205; EC 7.4.2.8]
